Pathway: Arginine biosynthesis - Streptomyces stoeckheimensis
KEGG pathway ssto00220
Organism: Streptomyces stoeckheimensis (Prokaryotes > Bacteria > Actinomycetota > Streptomyces)
Derived from the reference map by orthology, which does not show that the pathway is active here.
Only part of this genome's gene assignments is listed here.
Class: Metabolism > Amino acid metabolism

Ornithine-ammonia cycle (module M00978, partly present)
Step 1: Ammonia => L-Glutamine. ATP + L-Glutamate + Ammonia <=> ADP + Orthophosphate + L-Glutamine (R00253, EC 6.3.1.2). Catalysed by glutamine synthetase: ACE1OC_32250.
Step 2: L-Glutamine => Carbamoyl phosphate. 2 ATP + L-Glutamine + HCO3- + H2O <=> 2 ADP + Orthophosphate + L-Glutamate + Carbamoyl phosphate (R00575, EC 6.3.5.5). Catalysed by carbamoyl-phosphate synthase large subunit: carB (ACE1OC_32960); carbamoyl-phosphate synthase small subunit: carA (ACE1OC_32955).
Step 3: Carbamoyl phosphate => L-Citrulline. Reaction R01398.
Step 4: L-Citrulline => N-(L-Arginino)succinate. Reaction R01954.
Step 5: N-(L-Arginino)succinate => L-Arginine. N-(L-Arginino)succinate <=> Fumarate + L-Arginine (R01086, EC 4.3.2.1). Catalysed by argininosuccinate lyase: argH (ACE1OC_32460).
Step 6: L-Arginine => CO2 + Ammonia. Reaction R13308.

Further reactions
  N-Acetyl-L-glutamate => N-Acetyl-L-glutamate 5-phosphate. ATP + N-Acetyl-L-glutamate <=> ADP + N-Acetyl-L-glutamate 5-phosphate (R02649, EC 2.7.2.8). Catalysed by acetylglutamate kinase: argB (ACE1OC_10585), argB (ACE1OC_32420).
  N-Acetyl-L-glutamate 5-phosphate => N-Acetyl-L-glutamate 5-semialdehyde. N-Acetyl-L-glutamate 5-semialdehyde + Orthophosphate + NADP+ <=> N-Acetyl-L-glutamate 5-phosphate + NADPH + H+ (R03443, EC 1.2.1.38). Catalysed by N-acetyl-gamma-glutamyl-phosphate reductase: argC (ACE1OC_10595), argC (ACE1OC_32410).
  L-Glutamate <=> Ammonia. L-Glutamate + NADP+ + H2O <=> 2-Oxoglutarate + Ammonia + NADPH + H+ (R00248, EC 1.4.1.4). Catalysed by glutamate dehydrogenase (NADP+): gdhA (ACE1OC_41710).
  L-Glutamine => Ammonia. L-Glutamine + H2O <=> L-Glutamate + Ammonia (R00256, EC 3.5.1.2, 6.3.5.5). Catalysed by carbamoyl-phosphate synthase large subunit: carB; carbamoyl-phosphate synthase small subunit: carA; phosphoribosylformylglycinamidine synthase subunit PurQ / glutaminase: purQ (ACE1OC_21510).
  Urea => Ammonia + HCO3-. Urea + 2 H2O <=> HCO3- + 2 Ammonia (R13420, EC 3.5.1.5). Catalysed by urease subunit gamma/beta: ureA (ACE1OC_12485).
  2-Oxoglutarate => L-Glutamate. L-Alanine + 2-Oxoglutarate <=> Pyruvate + L-Glutamate (R00258, EC 2.6.1.2). Catalysed by alanine-synthesizing transaminase: ACE1OC_15450, ACE1OC_37185.
  2-Oxoglutarate => L-Glutamate. L-Aspartate + 2-Oxoglutarate <=> Oxaloacetate + L-Glutamate (R00355, EC 2.6.1.1). Catalysed by aspartate aminotransferase: ACE1OC_03705, ACE1OC_16930.

Modules complete in this genome
  Ornithine biosynthesis, glutamate => ornithine (M00028)
